# Cysteine and methionine metabolism - Bizionia sp. M204
KEGG pathway bia00270
Organism: Bizionia sp. M204 (Prokaryotes > Bacteria > Bacteroidota > Bizionia)
Projected from a reference pathway through KEGG orthologs, so not all of it need apply to this organism.
Class: Metabolism > Amino acid metabolism

Cysteine and methionine are sulfur-containing amino acids. Cysteine is synthesized from serine through different pathways in different organism groups. In bacteria and plants, cysteine is converted from serine (via acetylserine) by transfer of hydrogen sulfide. In animals, methionine-derived homocysteine is used as sulfur source and its condensation product with serine (cystathionine) is converted to cysteine. Cysteine is metabolized to pyruvate in multiple routes. Methionine is an essential amino acid, which animals cannot synthesize. In bacteria and plants, methionine is synthesized from aspartate. S-Adenosylmethionine (SAM), synthesized from methionine and ATP, is a methyl group donor in many important transfer reactions including DNA methylation for regulation of gene expression. SAM may also be used to regenerate methionine in the methionine salvage pathway.

Methionine degradation (module M00035, complete in this genome):
1. L-Methionine => S-Adenosyl-L-methionine. Orthophosphate + Diphosphate + S-Adenosyl-L-methionine <=> ATP + L-Methionine + H2O (R00177, EC 2.5.1.6). Catalysed by S-adenosylmethionine synthetase: GMA17_00150.
2. S-Adenosyl-L-methionine => S-Adenosyl-L-homocysteine. S-Adenosyl-L-methionine + DNA cytosine <=> S-Adenosyl-L-homocysteine + 5-Methylcytosine in DNA (R04858, EC 2.1.1.37). Catalysed by DNA (cytosine-5)-methyltransferase 1: dcm (GMA17_10475), dcm (GMA17_12280).
3. S-Adenosyl-L-homocysteine => L-Homocysteine. S-Adenosyl-L-homocysteine + H2O <=> Adenosine + L-Homocysteine (R00192, EC 3.13.2.1). Catalysed by adenosylhomocysteinase: GMA17_11505.
4. L-Serine + L-Homocysteine => L-Cystathionine. L-Serine + L-Homocysteine <=> L-Cystathionine + H2O (R01290, EC 4.2.1.22). Catalysed by cystathionine beta-synthase: GMA17_05165, GMA17_08840.

Methionine biosynthesis, aspartate => homoserine => methionine (module M00017, partly present):
1. L-Aspartate => 4-Phospho-L-aspartate. ATP + L-Aspartate <=> ADP + 4-Phospho-L-aspartate (R00480, EC 2.7.2.4). Catalysed by aspartate kinase: GMA17_14205; bifunctional aspartokinase / homoserine dehydrogenase 1: thrA (GMA17_00170).
2. 4-Phospho-L-aspartate => L-Aspartate 4-semialdehyde. L-Aspartate 4-semialdehyde + Orthophosphate + NADP+ <=> 4-Phospho-L-aspartate + NADPH + H+ (R02291, EC 1.2.1.11). Catalysed by aspartate-semialdehyde dehydrogenase: GMA17_13340.
3. L-Aspartate 4-semialdehyde <=> L-Homoserine. L-Homoserine + NAD+ <=> L-Aspartate 4-semialdehyde + NADH + H+ (R01773, EC 1.1.1.3). Catalysed by bifunctional aspartokinase / homoserine dehydrogenase 1: thrA. Alternatively: L-Homoserine + NADP+ <=> L-Aspartate 4-semialdehyde + NADPH + H+ (R01775, EC 1.1.1.3). Catalysed by bifunctional aspartokinase / homoserine dehydrogenase 1: thrA.
4. L-Homoserine <=> O-Succinyl-L-homoserine. Reaction R01777. No gene is listed for this step.
5. O-Succinyl-L-homoserine => L-Cystathionine. Reaction R03260. No gene is listed for this step.
6. From the product of step 3: L-Homoserine => O-Phospho-L-homoserine. Reaction R01771. No gene is listed for this step.
7. O-Phospho-L-homoserine => L-Cystathionine. Reaction R13363. No gene is listed for this step.
8. L-Cystathionine => L-Homocysteine. L-Cystathionine + H2O <=> L-Homocysteine + Ammonia + Pyruvate (R01286, EC 4.4.1.13). Catalysed by cysteine-S-conjugate beta-lyase: GMA17_06195, GMA17_12125.
9. L-Homocysteine => L-Methionine. Reaction R00946 or R04405. No gene is listed for this step.

Further reactions:
  L-Methionine => Methanethiol. L-Methionine + H2O <=> Methanethiol + Ammonia + 2-Oxobutanoate (R00654, EC 4.4.1.11). Catalysed by methionine-gamma-lyase: GMA17_05570.
  Methanethiol => L-Methionine. O-Acetyl-L-homoserine + Methanethiol <=> L-Methionine + Acetate (R00651, EC 2.5.1.49). Catalysed by O-acetylhomoserine (thiol)-lyase: GMA17_00155.
  O-Acetyl-L-homoserine => L-Homocysteine. O-Acetyl-L-homoserine + Hydrogen sulfide <=> L-Homocysteine + Acetate (R01287, EC 2.5.1.49). Catalysed by O-acetylhomoserine (thiol)-lyase: GMA17_00155.
  O-Acetyl-L-homoserine => L-Homocysteine. O-Acetyl-L-homoserine + Thiosulfate + Thioredoxin + H+ <=> L-Homocysteine + Sulfite + Thioredoxin disulfide + Acetate (R02026). Catalysed by O-acetylhomoserine (thiol)-lyase: GMA17_00155.
  2-Oxobutanoate <=> (S)-2-Aminobutanoate. (S)-2-Aminobutanoate + 2-Oxoglutarate <=> 2-Oxobutanoate + L-Glutamate (R10991, EC 2.6.1.42). Catalysed by branched-chain amino acid aminotransferase: GMA17_01670, GMA17_06435, GMA17_10870.
  gamma-L-Glutamyl-L-2-aminobutyrate => Ophthalmate. ATP + gamma-L-Glutamyl-L-2-aminobutyrate + Glycine <=> ADP + Orthophosphate + Ophthalmate (R10994, EC 6.3.2.3). Catalysed by glutathione synthase: gshB (GMA17_04130).
  L-Cysteine <=> Pyruvate. L-Cysteine + H2O <=> Hydrogen sulfide + Pyruvate + Ammonia (R00782, EC 4.4.1.13). Catalysed by cysteine-S-conjugate beta-lyase: GMA17_06195, GMA17_12125.
  3-Sulfino-L-alanine => 3-Sulfinylpyruvate. 3-Sulfino-L-alanine + 2-Oxoglutarate <=> 3-Sulfinylpyruvate + L-Glutamate (R02619, EC 2.6.1.1). Catalysed by aspartate aminotransferase: GMA17_00175, GMA17_09690, GMA17_09990.
  Mercaptopyruvate => Pyruvate. Mercaptopyruvate + Thioredoxin <=> Hydrogen sulfide + Pyruvate + Thioredoxin disulfide (R03105, EC 2.8.1.2). Catalysed by thiosulfate/3-mercaptopyruvate sulfurtransferase: GMA17_04135.
  L-Cysteine <=> Mercaptopyruvate. L-Cysteine + 2-Oxoglutarate <=> Mercaptopyruvate + Glutamate (R00896, EC 2.6.1.1). Catalysed by aspartate aminotransferase: GMA17_00175, GMA17_09690, GMA17_09990.
  L-Cysteate <=> 3-Sulfopyruvate. L-Cysteate + 2-Oxoglutarate <=> 3-Sulfopyruvate + L-Glutamate (R02433, EC 2.6.1.1). Catalysed by aspartate aminotransferase: GMA17_00175, GMA17_09690, GMA17_09990.
  L-Cystine => Thiocysteine. L-Cystine + H2O <=> Pyruvate + Ammonia + Thiocysteine (R02408, EC 4.4.1.13). Catalysed by cysteine-S-conjugate beta-lyase: GMA17_06195, GMA17_12125.
  L-Serine => Dehydroalanine. L-Serine <=> Dehydroalanine + H2O (R00590, EC 4.3.1.17). Catalysed by L-serine dehydratase: GMA17_05405.
  O-Phospho-L-serine <=> 3-Phosphonooxypyruvate. O-Phospho-L-serine + 2-Oxoglutarate <=> 3-Phosphonooxypyruvate + L-Glutamate (R04173, EC 2.6.1.52). Catalysed by phosphoserine aminotransferase: serC (GMA17_04200).
  3-Phosphonooxypyruvate <=> 3-Phospho-D-glycerate. 3-Phospho-D-glycerate + NAD+ <=> 3-Phosphonooxypyruvate + NADH + H+ (R01513, EC 1.1.1.95). Catalysed by D-3-phosphoglycerate dehydrogenase / 2-oxoglutarate reductase: GMA17_04195, GMA17_14230.
  L-Methionine S-oxide => L-Methionine. L-Methionine + Thioredoxin disulfide + H2O <=> L-Methionine S-oxide + Thioredoxin (R02025, EC 1.8.4.14). Catalysed by L-methionine (R)-S-oxide reductase: GMA17_00345.
  (2R)-3-Sulfolactate <=> 3-Sulfopyruvate. (2R)-3-Sulfolactate + NAD+ <=> 3-Sulfopyruvate + NADH + H+ (R07136, EC 1.1.1.37). Catalysed by malate dehydrogenase: mdh (GMA17_01280).

Compounds on the reference map, across all species:
S-Adenosyl-L-methionine; S-Adenosyl-L-homocysteine; Pyruvate; L-Alanine; L-Aspartate; Glutathione; Sulfate; L-Serine; L-Methionine; Sulfite; L-Cysteine; 2-Oxobutanoate; L-Homocysteine; 5'-Methylthioadenosine; 3-Phospho-D-glycerate; L-Homoserine; Hydrogen sulfide; Methanethiol; L-Aspartate 4-semialdehyde; L-Cystine; L-Cysteate; 3-Sulfino-L-alanine; D-Cysteine; Mercaptopyruvate; O-Acetyl-L-serine; O-Phospho-L-serine; O-Acetyl-L-homoserine; O-Succinyl-L-homoserine; S-Adenosylmethioninamine; 4-Methylthio-2-oxobutanoic acid; 1-Aminocyclopropane-1-carboxylate; L-Homocystine; Thiocysteine; Dehydroalanine; L-Cystathionine; (S)-2-Aminobutanoate; L-Methionine S-oxide; 4-Phospho-L-aspartate; 5-Methylthio-D-ribose; N-Formylmethionine; 3-Phosphonooxypyruvate; S-Inosyl-L-homocysteine; S-Ribosyl-L-homocysteine; S-Methyl-5-thio-D-ribose 1-phosphate; S-Methyl-5-thio-D-ribulose 1-phosphate; Nicotianamine; Aminoacyl-L-methionine; S-Glutathionyl-L-cysteine; 3-Sulfinylpyruvate; 3-Sulfopyruvate; 3-Mercaptolactate; S-Sulfo-L-cysteine; Ethylene; 3-(Methylthio)propanoate; Sulfur dioxide; 1-Deoxy-D-xylulose 5-phosphate; HSO3-; (S)-3-Sulfolactate; (2R)-3-Sulfolactate; 1,2-Dihydroxy-5-(methylthio)pent-1-en-3-one; 2,3-Diketo-5-methylthiopentyl-1-phosphate; 2-Hydroxy-3-keto-5-methylthiopentenyl-1-phosphate; N-Acyl-L-homoserine lactone; 5'-S-Methyl-5'-thioinosine; gamma-L-Glutamyl-L-2-aminobutyrate; Ophthalmate; S-Methyl-1-thio-D-xylulose 5-phosphate

Modules complete in this genome:
  Methionine degradation (M00035)

Related pathways:
  Glycolysis / Gluconeogenesis; Alanine, aspartate and glutamate metabolism; Glycine, serine and threonine metabolism; Valine, leucine and isoleucine biosynthesis; Taurine and hypotaurine metabolism; Glutathione metabolism; Pyruvate metabolism; Propanoate metabolism; Pantothenate and CoA biosynthesis; Terpenoid backbone biosynthesis; Sulfur metabolism
